Glycine, serine and threonine metabolism in Serratia proteamaculans (strain 568)
Subsystem of Path2Models BMID000000140805, a genome-scale metabolic model of Serratia proteamaculans (strain 568). It holds 42 reactions and 77 genes.
The model assigns no subsystems; reactions are grouped by the KEGG pathway of their KEGG reaction, so a group may be only a fragment of its pathway. Arrows are two-way because the pipeline did not curate directions.

- 2-oxoglutarate + L-2,4-diazaniumylbutyrate ⇌ L-aspartate 4-semialdehyde + L-glutamate in the intracellular. L-2,4-diaminobutyrate:2-oxoglutarate 4-aminotransferase (EC 2.6.1.-, 2.6.1.76), encoded by Spro_2419 or MetaCyc_GI55_2478_MONOMER. KEGG R06977.
- H(+) + 4-phosphonato-L-aspartic acid(2-) + NADPH ⇌ L-aspartate 4-semialdehyde + NADP(+) + phosphate in the intracellular. L-Aspartate-4-semialdehyde:NADP+ oxidoreductase (phosphorylating) (EC 1.2.1.11), encoded by Spro_4648 or MetaCyc_GI55_3403_MONOMER or MetaCyc_GI55_4741_MONOMER. KEGG R02291.
- H(+) + NADH(2-) + L-aspartate 4-semialdehyde ⇌ L-homoserine zwitterion + NAD(+) in the intracellular. L-Homoserine:NAD+ oxidoreductase (EC 1.1.1.3), encoded by Spro_0683 or Spro_4785. KEGG R01773.
- H(+) + O-phosphonato-L-homoserine(2-) + ADP ⇌ ATP + L-homoserine zwitterion in the intracellular. ATP:L-homoserine O-phosphotransferase (EC 2.7.1.39), encoded by Spro_0684 or MetaCyc_GI55_712_MONOMER. KEGG R01771.
- H(+) + L-aspartate 4-semialdehyde + NADPH ⇌ L-homoserine zwitterion + NADP(+) in the intracellular. L-homoserine:NADP+ oxidoreductase (EC 1.1.1.3), encoded by Spro_0683 or Spro_4785 or MetaCyc_GI55_4885_MONOMER. KEGG R01775.
- H2O + betaine aldehyde + NADP(+) ⇌ 2 H(+) + betaine + NADPH in the intracellular. p-Cumic alcohol:NADP+ oxidoreductase (EC 1.2.1.8), encoded by Spro_1514 or Spro_3647. KEGG R02566.
- H2O + betaine aldehyde + NAD(+) ⇌ 2 H(+) + NADH(2-) + betaine in the intracellular. p-cumic alcohol:NAD+ oxidoreductase (EC 1.2.1.3, 1.2.1.8), encoded by Spro_1514 or Spro_3647 or MetaCyc_GI55_1564_MONOMER. KEGG R02565.
- homocysteine zwitterion + betaine ⇌ N,N-dimethylglycine zwitterion + L-methionine zwitterion in the intracellular. Trimethylaminoacetate:L-homosysteine S-methyltransferase (EC 2.1.1.5), encoded by Spro_0242 or Spro_1044 or Spro_3176 or Spro_3471 or Spro_4490. KEGG R02821.
- H(+) + NADH(2-) + 3-phospho-hydroxypyruvate ⇌ 3-phospho-D-glycerate + NAD(+) in the intracellular. 3-Phospho-D-glycerate:NAD+ 2-oxidoreductase (EC 1.1.1.95), encoded by Spro_3923 or MetaCyc_GI55_4007_MONOMER. KEGG R01513.
- 3-phospho-D-glycerate ⇌ 2-phospho-D-glycerate in the intracellular. 2-Phospho-D-glycerate 2,3-phosphomutase (EC 5.4.2.1, 5.4.2.4), encoded by Spro_0678 or Spro_1288 or Spro_4819 or MetaCyc_GI55_706_MONOMER or MetaCyc_GI55_1338_MONOMER or MetaCyc_GI55_4919_MONOMER. KEGG R01518.
- H(+) + 2-phospho-D-glycerate + ADP ⇌ D-glycerate + ATP in the intracellular. ATP:(R)-glycerate 2-phosphotransferase (EC 2.7.1.165, 2.7.1.31), encoded by MetaCyc_GI55_1180_MONOMER. KEGG R08572.
- H(+) + 3-phospho-D-glycerate + ADP ⇌ D-glycerate + ATP in the intracellular. ATP:(R)-glycerate 3-phosphotransferase (EC 2.7.1.31), encoded by Spro_1142 or MetaCyc_GI55_1180_MONOMER. KEGG R01514.
- H(+) + NADH(2-) + 3-hydroxypyruvate ⇌ D-glycerate + NAD(+) in the intracellular. D-Glycerate:NAD+ 2-oxidoreductase (EC 1.1.1.26, 1.1.1.29, 1.1.1.79, 1.1.1.81), encoded by Spro_1933 or Spro_2497. KEGG R01388.
- H(+) + 3-hydroxypyruvate + NADPH ⇌ D-glycerate + NADP(+) in the intracellular. D-Glycerate:NADP+ 2-oxidoreductase (EC 1.1.1.79, 1.1.1.81, 1.1.1.92), encoded by Spro_1933 or Spro_2497. KEGG R01392.
- H(+) + betaine aldehyde + NADPH ⇌ NADP(+) + choline in the intracellular. R08558 (EC 1.1.1.-, 1.1.1.1), encoded by Spro_0557 or Spro_1515. KEGG R08558.
- choline + an oxidized electron acceptor ⇌ AH2 + betaine aldehyde in the intracellular. choline:acceptor 1-oxidoreductase (EC 1.1.99.1), encoded by Spro_0557 or Spro_1515 or MetaCyc_GI55_1565_MONOMER. KEGG R01025.
- H(+) + NADH(2-) + betaine aldehyde ⇌ NAD(+) + choline in the intracellular. R08557 (EC 1.1.1.-, 1.1.1.1, 1.1.99.1), encoded by Spro_0557 or Spro_1515 or MetaCyc_GI55_1565_MONOMER. KEGG R08557.
- 2 H(+) + NADH(2-) + L-2-amino-3-oxobutanoate ⇌ L-threonine zwitterion + NAD(+) in the intracellular. L-threonine:NAD+ oxidoreductase (EC 1.1.1.103), encoded by Spro_4823 or MetaCyc_GI55_4923_MONOMER. KEGG R01465.
- H(+) + NADH(2-) + lipoylprotein ⇌ dihydrolipoylprotein + NAD(+) in the intracellular. dihydrolipoylprotein:NAD+ oxidoreductase (EC 1.8.1.4), encoded by Spro_4009 or Spro_4777. KEGG R03815.
- NH4(+) + dihydrolipoylprotein + (6R)-5,10-methylenetetrahydrofolate ⇌ (6S)-5,6,7,8-tetrahydrofolate + S(8)-aminomethyldihydrolipoylprotein in the intracellular. S-aminomethyldihydrolipoylprotein:(6S)-tetrahydrofolate aminomethyltransferase (ammonia-forming) (EC 2.1.2.10), encoded by Spro_3916 or Spro_3638. KEGG R04125.
- CO(2) + S(8)-aminomethyldihydrolipoylprotein ⇌ glycine + lipoylprotein in the intracellular. glycine:lipoylprotein oxidoreductase (decarboxylating and acceptor-aminomethylating) (EC 1.4.4.2), encoded by Spro_3914. KEGG R03425.
- glycine + acetaldehyde ⇌ L-allothreonine zwitterion in the intracellular. L-Allothreonine acetaldehyde-lyase (EC 4.1.2.48, 4.1.2.49, 4.1.2.5), encoded by Spro_1663. KEGG R06171.
- (6R)-5,10-methylenetetrahydrofolate + H2O + glycine ⇌ L-serine + (6S)-5,6,7,8-tetrahydrofolate in the intracellular. 5,10-Methylenetetrahydrofolate:glycine hydroxymethyltransferase (EC 2.1.2.1), encoded by Spro_3638 or Spro_3916 or MetaCyc_GI55_3712_MONOMER. KEGG R00945.
- H2O + L-cystathionine dizwitterion ⇌ homocysteine zwitterion + L-serine in the intracellular. L-serine hydro-lyase (adding homocysteine; L-cystathionine-forming) (EC 4.2.1.22), encoded by Spro_1627 or MetaCyc_GI55_3522_MONOMER or MetaCyc_GI55_3528_MONOMER. KEGG R01290.
- H2O + O-phospho-L-serine ⇌ L-serine + phosphate in the intracellular. O-phospho-L-serine phosphohydrolase (EC 3.1.3.2, 3.1.3.26, 3.1.3.3, 3.1.3.8), encoded by Spro_0666 or MetaCyc_GI55_694_MONOMER. KEGG R00582.
- NH4(+) + pyruvate ⇌ L-serine in the intracellular. L-serine ammonia-lyase (EC 4.2.1.13, 4.3.1.15, 4.3.1.17, 4.3.1.19), encoded by Spro_1629 or Spro_2810 or Spro_0037 or Spro_1999 or Spro_4756 or MetaCyc_GI55_1679_MONOMER or MetaCyc_GI55_2871_MONOMER. KEGG R00220.
- H(+) + CMP + 3-sn-phosphatidyl-L-serine ⇌ a CDP-diacylglycerol + L-serine in the intracellular. CDP-diacylglycerol:L-serine 3-phosphatidyltransferase (EC 2.7.8.8), encoded by Spro_3749 or MetaCyc_GI55_3824_MONOMER. KEGG R01800.
- H2O + D-glyceraldehyde 3-phosphate + L-tryptophan zwitterion ⇌ L-serine + (1S,2R)-1-C-(indol-3-yl)glycerol 3-phosphate(2-) in the intracellular. L-serine hydro-lyase [adding 1-C-(indol-3-yl)glycerol 3-phosphate; L-tryptophan and glyceraldehyde-3-phosphate-forming] (EC 4.2.1.20), encoded by Spro_2671 or Spro_2672 or MetaCyc_GI55_2730_MONOMER or MetaCyc_GI55_2731_MONOMER. KEGG R02722.
- H2O + L-cysteine zwitterion ⇌ H(+) + L-serine + hydrogen sulfide in the intracellular. L-serine hydro-lyase (adding hydrogen sulfide, L-cysteine-forming) (EC 4.2.1.22, 4.4.1.1), encoded by Spro_1627. KEGG R00891.
- L-serine + glyoxylate ⇌ glycine + 3-hydroxypyruvate in the intracellular. L-Serine:glyoxylate aminotransferase (EC 2.6.1.45), encoded by Spro_3638. KEGG R00588.
- glycine + acetaldehyde ⇌ L-threonine zwitterion in the intracellular. L-threonine acetaldehyde-lyase (glycine-forming) (EC 4.1.2.48, 4.1.2.5), encoded by Spro_1663 or MetaCyc_GI55_1713_MONOMER. KEGG R00751.
- NH4(+) + 2-oxobutanoate ⇌ L-threonine zwitterion in the intracellular. L-threonine ammonia-lyase (2-oxobutanoate-forming) (EC 4.3.1.19), encoded by Spro_0037 or Spro_1999 or Spro_4756 or MetaCyc_GI55_4849_MONOMER. KEGG R00996.
- O-phosphonato-L-homoserine(2-) + H2O ⇌ L-threonine zwitterion + phosphate in the intracellular. O-phospho-L-homoserine phosphate-lyase (adding water;L-threonine-forming) (EC 4.2.3.1, 4.2.99.2), encoded by Spro_0685 or MetaCyc_GI55_713_MONOMER. KEGG R01466.
- H(+) + CoA + L-2-amino-3-oxobutanoate ⇌ acetyl-CoA(4-) + glycine in the intracellular. Acetyl-CoA:glycine C-acetyltransferase (EC 2.3.1.29, 2.3.1.37), encoded by Spro_4824 or MetaCyc_GI55_4924_MONOMER. KEGG R00371.
- H(+) + glycine + succinyl-CoA(5-) ⇌ CoA + CO(2) + 5-aminolevulinate in the intracellular. succinyl-CoA:glycine C-succinyltransferase (decarboxylating) (EC 2.3.1.37), encoded by Spro_1830. KEGG R00830.
- H(+) + L-2,4-diazaniumylbutyrate ⇌ CO(2) + propane-1,3-diamine in the intracellular. L-2,4-diaminobutanoate carboxy-lyase (EC 4.1.1.86), encoded by Spro_2418. KEGG R07650.
- H2O + sarcosine + dioxygen ⇌ hydrogen peroxide + glycine + formaldehyde in the intracellular. sarcosine:oxygen oxidoreductase (demethylating) (EC 1.5.3.1), encoded by MetaCyc_GI55_1947_MONOMER. KEGG R00610.
- 2-oxoglutarate + O-phospho-L-serine ⇌ 3-phospho-hydroxypyruvate + L-glutamate in the intracellular. 3-Phosphoserine:2-oxoglutarate aminotransferase (EC 2.6.1.52), encoded by Spro_1706 or MetaCyc_GI55_1756_MONOMER. KEGG R04173.
- H2O + L-cystathionine dizwitterion ⇌ NH4(+) + 2-oxobutanoate + L-cysteine zwitterion in the intracellular. L-cystathionine cysteine-lyase (deaminating; 2-oxobutanoate-forming) (EC 4.4.1.1), encoded by Spro_1626 or MetaCyc_GI55_3522_MONOMER. KEGG R01001.
- NH4(+) + pyruvate ⇌ D-serine zwitterion in the intracellular. D-serine ammonia-lyase (EC 4.3.1.18), encoded by Spro_2515 or MetaCyc_GI55_2574_MONOMER. KEGG R00221.
- NH4(+) + hydrogen peroxide + methylglyoxal ⇌ ammonioacetone + H2O + dioxygen in the intracellular. aminoacetone:oxygen oxidoreductase(deaminating) (EC 1.4.3.21, 1.4.3.4), no gene assigned. KEGG R02529.
- ATP + L-aspartate(1-) ⇌ 4-phosphonato-L-aspartic acid(2-) + ADP in the intracellular. ATP:L-aspartate 4-phosphotransferase (EC 2.7.2.4), encoded by Spro_0683 or Spro_4479 or Spro_4785 or MetaCyc_GI55_711_MONOMER or MetaCyc_GI55_4566_MONOMER or MetaCyc_GI55_4885_MONOMER. KEGG R00480.